A KEGG organism pathway
Organism: Lutra lutra (Eurasian river otter) (Eukaryotes > Animals > Mammals > Carnivora)
Projected from a reference pathway through KEGG orthologs, so not all of it need apply to this organism.

## Reaction sequence 1
(1) 1-Phosphatidyl-D-myo-inositol => (GlcNAc)1 (Ino-P)1. UDP-N-acetyl-D-glucosamine + 1-Phosphatidyl-D-myo-inositol <=> UDP + G00143 (R05916, EC 2.4.1.198). Catalysed by phosphatidylinositol N-acetylglucosaminyltransferase subunit A: PIGA (125091859); phosphatidylinositol N-acetylglucosaminyltransferase subunit H: PIGH (125104345); phosphatidylinositol N-acetylglucosaminyltransferase subunit C: PIGC (125086422); phosphatidylinositol N-acetylglucosaminyltransferase subunit Q: PIGQ (125090353); phosphatidylinositol N-acetylglucosaminyltransferase subunit P: PIGP (125094503); dolichol phosphate-mannose biosynthesis regulatory protein: DPM2 (125083941); phosphatidylinositol N-acetylglucosaminyltransferase subunit Y: 125105437.
(2) (GlcNAc)1 (Ino-P)1 => (GlcN)1 (Ino-P)1. G00143 + H2O <=> G00144 + Acetate (R05917, EC 3.5.1.89). Catalysed by N-acetylglucosaminylphosphatidylinositol deacetylase: PIGL (125088139).
(3) (GlcN)1 (Ino-P)1 => (GlcN)1 (Ino(acyl)-P)1. G00144 + Palmitoyl-CoA <=> G00145 + CoA (R05918, EC 2.3.-.-). Catalysed by glucosaminylphosphatidylinositol acyltransferase: PIGW (125086764).
(4) (GlcN)1 (Ino(acyl)-P)1 => (GlcN)1 (Ino(acyl)-P)1 (Man)1. Dolichyl phosphate D-mannose + G00145 <=> Dolichyl phosphate + G00146 (R05919, EC 2.4.1.-). Catalysed by GPI mannosyltransferase 1 subunit M: PIGM (125085484); GPI mannosyltransferase 1 subunit X: PIGX (125101792).
(5) (GlcN)1 (Ino(acyl)-P)1 (Man)1 <=> (GlcN)1 (Ino(acyl)-P)1 (Man)2. G00146 + Dolichyl phosphate D-mannose <=> G13128 + Dolichyl phosphate (R12350, EC 2.4.1.-). Catalysed by GPI mannosyltransferase 2: PIGV (125097225).
(6) (GlcN)1 (Ino(acyl)-P)1 (Man)2 <=> (GlcN)1 (Ino(acyl)-P)1 (Man)2 (EtN)1 (P)1. G13128 + Phosphatidylethanolamine <=> G00148 + 1,2-Diacyl-sn-glycerol (R12351, EC 2.7.-.-). Catalysed by GPI ethanolamine phosphate transferase 1: PIGN (125082132).
(7) (GlcN)1 (Ino(acyl)-P)1 (Man)2 (EtN)1 (P)1 => (GlcN)1 (Ino(acyl)-P)1 (Man)3 (EtN)1 (P)1. Dolichyl phosphate D-mannose + G00148 <=> Dolichyl phosphate + G00149 (R05922, EC 2.4.1.-). Catalysed by GPI mannosyltransferase 3: PIGB (125105087).
(8) (GlcN)1 (Ino(acyl)-P)1 (Man)3 (EtN)1 (P)1 => (GlcN)1 (Ino(acyl)-P)1 (Man)3 (EtN)2 (P)2. Phosphatidylethanolamine + G00149 <=> 1,2-Diacyl-sn-glycerol + G13044 (R08107, EC 2.7.-.-). Catalysed by GPI ethanolamine phosphate transferase 2/3 subunit F: PIGF (125108557); GPI ethanolamine phosphate transferase 3 subunit O: PIGO (125083615).
(9) (GlcN)1 (Ino(acyl)-P)1 (Man)3 (EtN)2 (P)2 => (GlcN)1 (Ino(acyl)-P)1 (Man)3 (EtN)3 (P)3. Phosphatidylethanolamine + G13044 <=> 1,2-Diacyl-sn-glycerol + G13152 (R12702, EC 2.7.-.-). Catalysed by GPI ethanolamine phosphate transferase 2/3 subunit F: PIGF; ethanolamine phosphate transferase 2 subunit G: PIGG (125093431).

## Reaction sequence 2
(1) C22970 => C22971. C22970 + H2O <=> C22971 + Hexadecanoic acid (R13398, EC 3.-.-.-). Catalysed by GPI inositol-deacylase: PGAP1 (125095845).
(2) C22971 => C22963. C22971 + H2O <=> C22963 + Ethanolamine phosphate (R13399, EC 3.1.-.-). Catalysed by ethanolamine phosphate phosphodiesterase: MPPE1 (125081982).
(3) C22963 => C22964. C22963 + H2O <=> C22964 + Unsaturated fatty acid (R13394, EC 3.1.1.-). Catalysed by post-GPI attachment to proteins factor 3: PGAP3 (125086856).
(4) C22964 => C22965. C22964 + Stearoyl-CoA <=> C22965 + CoA (R13396, EC 2.3.1.-). Catalysed by post-GPI attachment to proteins factor 2: PGAP2 (125079119).

## Further reactions
  (GlcN)1 (Ino-P)1 => 6-(alpha-D-glucosaminyl)-1D-myo-inositol. G00144 + H2O <=> 6-(alpha-D-glucosaminyl)-1D-myo-inositol + Phosphatidate (R06623, EC 3.1.4.50). Catalysed by glycosylphosphatidylinositol phospholipase D: GPLD1 (125101848).
  Dolichyl phosphate D-mannose + (GlcN)1 (Ino(acyl)-P)1 (Man)3 (EtN)1 (P)1 => (GlcN)1 (Ino(acyl)-P)1 (Man)4 (EtN)1 (P)1. Dolichyl phosphate D-mannose + G00149 <=> Dolichyl phosphate + G00140 (R07129, EC 2.4.1.-). Catalysed by GPI mannosyltransferase 4: PIGZ (125102571).
  (GlcN)1 (Ino(acyl)-P)1 (Man)4 (EtN)1 (P)1 + Phosphatidylethanolamine => (GlcN)1 (Ino(acyl)-P)1 (Man)4 (EtN)2 (P)2. Phosphatidylethanolamine + G00140 <=> 1,2-Diacyl-sn-glycerol + G00141 (R05923, EC 2.7.-.-). Catalysed by GPI ethanolamine phosphate transferase 2/3 subunit F: PIGF; GPI ethanolamine phosphate transferase 3 subunit O: PIGO.
  (GlcN)1 (Ino(acyl)-P)1 (Man)4 (EtN)2 (P)2 + Phosphatidylethanolamine => (GlcN)1 (Ino(acyl)-P)1 (Man)4 (EtN)3 (P)3. Phosphatidylethanolamine + G00141 <=> 1,2-Diacyl-sn-glycerol + G00151 (R05924, EC 2.7.-.-). Catalysed by GPI ethanolamine phosphate transferase 2/3 subunit F: PIGF; ethanolamine phosphate transferase 2 subunit G: PIGG.
  C22972 => Hexadecanoic acid + C22966. C22972 + H2O <=> C22966 + Hexadecanoic acid (R12687, EC 3.-.-.-). Catalysed by GPI inositol-deacylase: PGAP1.
  C22966 => C22967. C22966 + H2O <=> C22967 + Unsaturated fatty acid (R13395, EC 3.1.1.-). Catalysed by post-GPI attachment to proteins factor 3: PGAP3.
  (GlcN)1 (Man)3 (EtN)2 (P)2 (protein)1 (Ino-P)1 => (GalNAc)1 (GlcN)1 (Man)3 (EtN)2 (P)2 (protein)1 (Ino-P)1. UDP-N-acetyl-D-galactosamine + G13046 <=> UDP + G13350 (R13390). Catalysed by post-GPI attachment to proteins factor 4: PGAP4 (125083317).
  (GalNAc)1 (GlcN)1 (Man)3 (EtN)2 (P)2 (protein)1 (Ino-P)1 => (Gal)1 (GalNAc)1 (GlcN)1 (Man)3 (EtN)2 (P)2 (protein)1 (Ino-P)1. UDP-D-galactose + G13350 <=> UDP + G13351 (R13391, EC 2.4.1.62). Catalysed by ganglioside galactosyltransferase: B3GALT4 (125102664).

## Other genes on the map
  GPAA1 (125097452): GPI-anchor transamidase subunit GAA1 [K05289]
  PIGK (125098131): GPI-anchor transamidase subunit K [K05290]
  PIGS (125086996): GPI-anchor transamidase subunit S [K05291]
  PIGT (125109144): GPI-anchor transamidase subunit T [K05292]
  PIGU (125109210): GPI-anchor transamidase subunit U [K05293]

The pathway described above: Glycosylphosphatidylinositol (GPI)-anchor biosynthesis - Lutra lutra (Eurasian river otter)
KEGG pathway llv00563
Class: Metabolism > Glycan biosynthesis and metabolism

Cell surface proteins can be attached to the cell membrane via the glycolipid structure called glycosylphosphatidylinositol (GPI) anchor. Hundreds of GPI-anchored proteins have been identified in many eukaryotes ranging from protozoa and fungi to mammals. All protein-linked GPI anchors share a common core structure, characterized by the substructure Man (a1-4) GlcN (a1-6) myo-inositol-1P-lipid. Biosynthesis of GPI anchors proceeds in three stages: (i) preassembly of a GPI precursor in the ER membrane, (ii) attachment of the GPI to the C-terminus of a newly synthesized protein in the lumen of the ER, and (iii) lipid remodeling and/or carbohydrate side-chain modifications in the ER and the Golgi. Defects of GPI anchor biosynthesis gene result in a genetic disorder, paroxysmal nocturnal hemoglobinuria.

## Modules complete in this genome
  GPI-anchor biosynthesis, core oligosaccharide (M00065)
  GPI-anchor remodeling (M00983)
